Phytohormone action > cytokinin > conjugation and degradation
Setaria viridis, MapMan bin assignment (PLAZA 5.0)

Identifier: 11.4.3
Parent bin: Phytohormone action > cytokinin
Child terms with annotated genes: Phytohormone action > cytokinin > conjugation and degradation > UDP-dependent glycosyl transferase (9); Phytohormone action > cytokinin > conjugation and degradation > cytokinin dehydrogenase (10)

Phytohormone action > cytokinin > conjugation and degradation > UDP-dependent glycosyl transferase (9):
- LOC117845291 (putative cis-zeatin O-glucosyltransferase)
- LOC117862545 (cis-zeatin O-glucosyltransferase 1)
- LOC117862811 (putative cis-zeatin O-glucosyltransferase)
- LOC117865317 (putative cis-zeatin O-glucosyltransferase)
- LOC117865637 (putative cis-zeatin O-glucosyltransferase)
- Sevir.6G027800
- Sevir.7G206300
- Sevir.7G206700
- Sevir.7G207000

Phytohormone action > cytokinin > conjugation and degradation > cytokinin dehydrogenase (10):
LOC117863934, LOC117854955, LOC117855716, LOC117855678, LOC117864264, LOC117862053, LOC117854039, LOC117839989, LOC117849954, LOC117854706
